Pathway: Degradation of flavonoids - Limibacterium fermenti
KEGG pathway lfg00946
Organism: Limibacterium fermenti (Prokaryotes > Bacteria > Bacteroidota > Limibacterium)
Genes are placed on KEGG's reference pathway by orthology. The organism may not use every step.
Only part of this genome's gene assignments is listed here.
Class: Metabolism > Biosynthesis of other secondary metabolites

[Reactions]
Daidzin => Daidzein. Daidzin + H2O <=> Daidzein + beta-D-Glucose (R13051, EC 3.2.1.21). Catalysed by beta-glucosidase: ABNK31_12900.
Genistin => Genistein. Genistin + H2O <=> Genistein + beta-D-Glucose (R13052, EC 3.2.1.21). Catalysed by beta-glucosidase: ABNK31_12900.
Isoquercitrin => Quercetin. Isoquercitrin + H2O <=> Quercetin + beta-D-Glucose (R13065, EC 3.2.1.21). Catalysed by beta-glucosidase: ABNK31_12900.
Naringenin 7-O-beta-D-glucoside => Naringenin. Naringenin 7-O-beta-D-glucoside + H2O <=> Naringenin + beta-D-Glucose (R13081, EC 3.2.1.21). Catalysed by beta-glucosidase: ABNK31_12900.
